MapMan bin: Redox homeostasis > enzymatic reactive oxygen scavenging > superoxide dismutase activities > copper chaperone (CCS)
Species: Saccharum spontaneum
Database: MapMan bin assignment (PLAZA 5.0)
Identifier: 10.2.1.4
Parent bin: Redox homeostasis > enzymatic reactive oxygen scavenging > superoxide dismutase activities

Genes assigned to this bin (4):
- Sspon.05G0004960-1A
- Sspon.05G0004960-2B
- Sspon.05G0004960-3C
- Sspon.05G0004960-4D
